Organism: Desulfurococcus amylolyticus DSM 16532. Proteins placed by automatic annotation (unreviewed entries).

Sub-pathway: CTP from UDP
Step 2 of 2: CTP synthase (glutamine hydrolyzing) (EC 6.3.4.2). Genes: pyrG (Desfe_0162, I3XQ49)
  UTP + L-glutamine + ATP + H2O = CTP + L-glutamate + ADP + phosphate + 2 H(+) [RHEA:26426]
  L-glutamine + H2O = L-glutamate + NH4(+) [RHEA:15889]
  UTP + NH4(+) + ATP = CTP + ADP + phosphate + 2 H(+) [RHEA:16597]

Pathway: CTP biosynthesis via de novo pathway (pyrimidine metabolism) in Desulfurococcus amylolyticus DSM 16532.
